Reactions with no subsystem in Sedimentitalea nanhaiensis DSM 24252
Subsystem of EMBL GEMs Sedimentitalea nanhaiensis DSM 24252, a genome-scale metabolic model of Sedimentitalea nanhaiensis DSM 24252. It holds 21 reactions and 11 genes.

reaction | equation | compartment | EC | gene rule | PMID
Alcohol dehydrogenase (propanol) | NAD+ + 1-Propanol <-> H+ + NADH + Propanal | cytosol | 1.1.1.202 | WP_027262469.1 | -
3 hydroxyacyl CoA dehydratase  3 hydroxydodecanoyl CoA | (S)-3-Hydroxydodecanoyl-CoA <-> H2O + Trans Dodec 2 enoyl CoA | cytosol | - | WP_027261988.1 or WP_027264385.1 | -
3 hydroxyacyl CoA dehydrogenase  acetoacetyl CoA | Acetoacetyl-CoA + H+ + NADH <-> NAD+ + S 3 Hydroxybutyryl CoA | cytosol | - | WP_027261838.1 | -
3 hydroxyacyl CoA dehydratase  3 hydroxybutanoyl CoA | S 3 Hydroxybutyryl CoA <-> Crotonoyl-CoA + H2O | cytosol | - | WP_027261988.1 or WP_027264385.1 | -
3-ketoacyl-CoA thiolase | 3-Oxohexanoyl-CoA + CoA -> Acetyl-CoA + Butanoyl-CoA | cytosol | 2.3.1.9 | WP_027262762.1 or WP_027263071.1 | -
Hydroxymethylglutaryl CoA synthase (ir) | Acetoacetyl-CoA + Acetyl-CoA + H2O -> CoA + H+ + Hydroxymethylglutaryl CoA | cytosol | 2.3.3.10 | - | -
3-ketoacyl-CoA thiolase | 3-Oxooctanoyl-CoA + CoA -> Acetyl-CoA + Hexanoyl-CoA (n-C6:0CoA) | cytosol | 2.3.1.9 | WP_027263071.1 | -
3-ketoacyl-CoA thiolase | 3-Oxodecanoyl-CoA + CoA -> Acetyl-CoA + Octanoyl-CoA (n-C8:0CoA) | cytosol | 2.3.1.9 | WP_027263071.1 | -
3-ketoacyl-CoA thiolase | 3-Oxododecanoyl-CoA + CoA -> Acetyl-CoA + Decanoyl-CoA (n-C10:0CoA) | cytosol | 2.3.1.9 | WP_027263071.1 | -
3-ketoacyl-CoA thiolase | 3-Oxotetradecanoyl-CoA + CoA -> Acetyl-CoA + Dodecanoyl-CoA (n-C12:0CoA) | cytosol | 2.3.1.9 | WP_027263071.1 | -
3-ketoacyl-CoA thiolase | 3-Oxohexadecanoyl-CoA + CoA -> Acetyl-CoA + Tetradecanoyl-CoA (n-C14:0CoA) | cytosol | 2.3.1.9 | WP_027263071.1 | -
OP4ENH3 | H2O + 2-Oxopent-4-enoate -> 4-Hydroxy-2-oxopentanoate | cytosol | 4.2.1.80 | - | -
HOPNTAL3 | 4-Hydroxy-2-oxopentanoate -> Acetaldehyde + Pyruvate | cytosol | 4.1.3.39 | - | -
L-alanine dehydrogenase | H+ + NADH + Ammonium + Pyruvate -> L-Alanine + H2O + NAD+ | cytosol | 1.4.1.1 | WP_027262446.1 | -
Biomass reaction | 0.000215957 10-Formyltetrahydrofolate + 0.497466 L-Alanine + 0.000215957 S-Adenosyl-L-methionine + 0.286451 L-Arginine + 0.233442 L-Asparagine + 0.233442 L-Aspartate + 52.4155 ATP + 0.00504062 Calcium + 0.00504062 Chloride + 0.000557809 CoA + 9.68419e-05 Co2+ + 0.129292 CTP + 0.000686609 Cu2+ + 0.0886878 L-Cysteine + 0.0253397 DATP + 0.0261638 DCTP + 0.0261638 DGTP + 0.0253397 DTTP + 0.000215957 FAD + 0.00650293 Fe2+ + 0.00756142 Fe3+ + 0.254849 L-Glutamine + 0.254849 L-Glutamate + 0.59329 Glycine + 0.208303 GTP + 47.0666 H2O + 0.0917461 L-Histidine + 0.281354 L-Isoleucine + 0.189029 Potassium + 0.436303 L-Leucine + 0.332324 L-Lysine + 0.148832 L-Methionine + 0.00840103 Magnesium + 0.000215957 5,10-Methylenetetrahydrofolate + 0.000669178 Mn2+ + 9.68419e-05 Menaquinol 8 + 0.00177318 NAD+ + 0.000432883 NADP+ + 0.179414 L-Phenylalanine + 0.214074 L-Proline + 0.000215957 Pyridoxal 5'-phosphate + 0.000215957 Riboflavin + 0.208977 L-Serine + 0.004201 Sulfate + 0.000215957 5,6,7,8-Tetrahydrofolate + 0.000215957 Thiamine diphosphate + 0.245675 L-Threonine + 0.0550478 L-Tryptophan + 0.133541 L-Tyrosine + 0.0968419 Undecaprenyl-diphospho-N-acetylmuramoyl-(N-acetylglucosamine)-L-ala-D-glu-meso-2,6-diaminopimeloyl-D-ala-D-ala + 0.139553 UTP + 0.409798 L-Valine + 0.000330231 Zinc -> 52.2462 ADP + 52.2462 H+ + 52.242 Phosphate + 0.749462 Diphosphate | cytosol | - | - | -
Phosphoglycerate kinase | 3-Phospho-D-glyceroyl phosphate + ADP <-> 3-Phospho-D-glycerate + ATP | cytosol | - | WP_027260765.1 | -
Phosphoglycerate mutase | 3-Phospho-D-glycerate <-> D-Glycerate 2-phosphate | cytosol | 5.4.2.12 | WP_027262383.1 or WP_027263055.1 | -
SCYSSL | 2 Reduced glutathione + S-Sulfo-L-cysteine <-> L-Cysteine + Oxidized glutathione + H+ + Sulfite | cytosol | - | - | -
Cystathionine g lyase | H2O + L Cystathionine -> 2-Oxobutanoate + L-Cysteine + Ammonium | cytosol | - | WP_027261013.1 | -
Cystathionine b lyase | H2O + L Cystathionine -> L-Homocysteine + Ammonium + Pyruvate | cytosol | - | WP_027261013.1 | -
Cystathionine b synthase | L-Homocysteine + L-Serine -> H2O + L Cystathionine | cytosol | - | - | -